# Terpenoid backbone biosynthesis - Pantoea alhagi
KEGG pathway palh00900
Organism: Pantoea alhagi (Prokaryotes > Bacteria > Enterobacteria > Pantoea)
The steps and any description are KEGG's general ones. This genome's genes are matched to them by orthology.
Class: Metabolism > Metabolism of terpenoids and polyketides

[C5 isoprenoid biosynthesis, non-mevalonate pathway (module M00096, complete in this genome)]
Step 1: D-Glyceraldehyde 3-phosphate + Pyruvate <=> 1-Deoxy-D-xylulose 5-phosphate. Pyruvate + D-Glyceraldehyde 3-phosphate <=> 1-Deoxy-D-xylulose 5-phosphate + CO2 (R05636, EC 2.2.1.7). Catalysed by 1-deoxy-D-xylulose-5-phosphate synthase: B1H58_01945.
Step 2: 1-Deoxy-D-xylulose 5-phosphate => 2-C-Methyl-D-erythritol 4-phosphate. 2-C-Methyl-D-erythritol 4-phosphate + NADP+ <=> 1-Deoxy-D-xylulose 5-phosphate + NADPH + H+ (R05688, EC 1.1.1.267). Catalysed by 1-deoxy-D-xylulose-5-phosphate reductoisomerase: B1H58_03055.
Step 3: 2-C-Methyl-D-erythritol 4-phosphate => 4-(Cytidine 5'-diphospho)-2-C-methyl-D-erythritol. 2-C-Methyl-D-erythritol 4-phosphate + CTP <=> 4-(Cytidine 5'-diphospho)-2-C-methyl-D-erythritol + Diphosphate (R05633, EC 2.7.7.60). Catalysed by 2-C-methyl-D-erythritol 4-phosphate cytidylyltransferase: B1H58_11585.
Step 4: 4-(Cytidine 5'-diphospho)-2-C-methyl-D-erythritol => 2-Phospho-4-(cytidine 5'-diphospho)-2-C-methyl-D-erythritol. 4-(Cytidine 5'-diphospho)-2-C-methyl-D-erythritol + ATP <=> 2-Phospho-4-(cytidine 5'-diphospho)-2-C-methyl-D-erythritol + ADP (R05634, EC 2.7.1.148). Catalysed by 4-diphosphocytidyl-2-C-methyl-D-erythritol kinase: B1H58_18600.
Step 5: 2-Phospho-4-(cytidine 5'-diphospho)-2-C-methyl-D-erythritol => 2-C-Methyl-D-erythritol 2,4-cyclodiphosphate. 2-Phospho-4-(cytidine 5'-diphospho)-2-C-methyl-D-erythritol <=> 2-C-Methyl-D-erythritol 2,4-cyclodiphosphate + CMP (R05637, EC 4.6.1.12). Catalysed by 2-C-methyl-D-erythritol 2,4-cyclodiphosphate synthase: B1H58_11590.
Step 6: 2-C-Methyl-D-erythritol 2,4-cyclodiphosphate => 1-Hydroxy-2-methyl-2-butenyl 4-diphosphate. 2-C-Methyl-D-erythritol 2,4-cyclodiphosphate + 2 Reduced ferredoxin <=> 1-Hydroxy-2-methyl-2-butenyl 4-diphosphate + H2O + 2 Oxidized ferredoxin (R08689, EC 1.17.7.1). Catalysed by (E)-4-hydroxy-3-methylbut-2-enyl-diphosphate synthase: B1H58_12520. Alternatively: 1-Hydroxy-2-methyl-2-butenyl 4-diphosphate + H2O + Oxidized flavodoxin <=> 2-C-Methyl-D-erythritol 2,4-cyclodiphosphate + Reduced flavodoxin (R10859, EC 1.17.7.3). Catalysed by (E)-4-hydroxy-3-methylbut-2-enyl-diphosphate synthase: B1H58_12520.
Step 7: 1-Hydroxy-2-methyl-2-butenyl 4-diphosphate => Isopentenyl diphosphate. 1-Hydroxy-2-methyl-2-butenyl 4-diphosphate + 2 Reduced ferredoxin + 2 H+ <=> Isopentenyl diphosphate + 2 Oxidized ferredoxin + H2O (R05884, EC 1.17.7.4). Catalysed by 4-hydroxy-3-methylbut-2-en-1-yl diphosphate reductase: B1H58_03740.
Step 8: Isopentenyl diphosphate <=> Dimethylallyl diphosphate (R01123, EC 5.3.3.2). Catalysed by isopentenyl-diphosphate Delta-isomerase: B1H58_04585, B1H58_00645.

[C10-C20 isoprenoid biosynthesis, bacteria (module M00364, complete in this genome)]
Step 1: Dimethylallyl diphosphate + Isopentenyl diphosphate => Geranyl diphosphate. Dimethylallyl diphosphate + Isopentenyl diphosphate <=> Diphosphate + Geranyl diphosphate (R01658, EC 2.5.1.1). Catalysed by farnesyl diphosphate synthase: B1H58_01940; geranylgeranyl diphosphate synthase, type II: B1H58_04590.
Step 2: Geranyl diphosphate + Isopentenyl diphosphate => trans,trans-Farnesyl diphosphate. Geranyl diphosphate + Isopentenyl diphosphate <=> Diphosphate + trans,trans-Farnesyl diphosphate (R02003, EC 2.5.1.10). Catalysed by farnesyl diphosphate synthase: B1H58_01940; geranylgeranyl diphosphate synthase, type II: B1H58_04590.
Step 3: trans,trans-Farnesyl diphosphate + Isopentenyl diphosphate => Geranylgeranyl diphosphate. trans,trans-Farnesyl diphosphate + Isopentenyl diphosphate <=> Diphosphate + Geranylgeranyl diphosphate (R02061, EC 2.5.1.29). Catalysed by geranylgeranyl diphosphate synthase, type II: B1H58_04590.

[Further reactions]
  trans-Anhydromevalonate 5-phosphate => Isopentenyl phosphate. trans-Anhydromevalonate 5-phosphate <=> Isopentenyl phosphate + CO2 (R12895, EC 4.1.1.126). Catalysed by flavin prenyltransferase: B1H58_13530, B1H58_17530.
  1-Hydroxy-2-methyl-2-butenyl 4-diphosphate => Dimethylallyl diphosphate. Dimethylallyl diphosphate + 2 Oxidized ferredoxin + H2O <=> 1-Hydroxy-2-methyl-2-butenyl 4-diphosphate + 2 Reduced ferredoxin + 2 H+ (R08210, EC 1.17.7.4). Catalysed by 4-hydroxy-3-methylbut-2-en-1-yl diphosphate reductase: B1H58_03740.
  trans,trans-Farnesyl diphosphate => di-trans,poly-cis-Undecaprenyl diphosphate. trans,trans-Farnesyl diphosphate + 8 Isopentenyl diphosphate <=> di-trans,poly-cis-Undecaprenyl diphosphate + 8 Diphosphate (R06447, EC 2.5.1.31). Catalysed by undecaprenyl diphosphate synthase: B1H58_03050.
  trans,trans-Farnesyl diphosphate => all-trans-Octaprenyl diphosphate. trans,trans-Farnesyl diphosphate + 5 Isopentenyl diphosphate <=> all-trans-Octaprenyl diphosphate + 5 Diphosphate (R09248, EC 2.5.1.90). Catalysed by octaprenyl-diphosphate synthase: B1H58_05095.

[Modules complete in this genome]
  C10-C20 isoprenoid biosynthesis, bacteria (M00364)
  C5 isoprenoid biosynthesis, non-mevalonate pathway (M00096)
